Pathway: Cholinergic synapse - Hipposideros armiger (great roundleaf bat)
KEGG pathway hai04725
Organism: Hipposideros armiger (great roundleaf bat) (Eukaryotes > Animals > Mammals > Chiroptera)
Projected from a reference pathway through KEGG orthologs, so not all of it need apply to this organism.
Class: Organismal Systems > Nervous system

Interactions and regulation (reference wiring, genes placed by orthology)
- Key: -> activation, -| inhibition, => induced expression, =| repressed expression, --- binding, -+- dissociation, ..> indirect effect, -/- lost interaction, ... state change.
- Calcium cation -> PRKCA/PRKCB/PRKCG
- Acetylcholine -> CHRM2; CHRM4; 109372169 [CHRNA7]; CHRM1/CHRM3/CHRM5; CHRM5; CHRM3; CHRM1; CHRNA4 group (CHRNA4, CHRNB2, CHRNA3, CHRNB4, CHRNA6, 109372169 [CHRNA7])
- CHRM2 -> GNAI3 group (GNAI3, GNAI2, GNAI1, GNB1, GNB2, GNB3, GNB4, GNB5, GNG2, GNG3, GNG4, GNG5, GNG7, GNG8, GNG11, GNG14, GNG13, GNGT1, GNGT2)
- GNAI3 group -| CACNA1A/CACNA1B
- CHRM4 -> GNAI3 group
- CHRM1 -> GNA11/109385746 [GNAQ]
- GNA11/109385746 [GNAQ] -> PLCB4 group (PLCB4, PLCB1, PLCB2, PLCB3)
- PLCB4 group -> D-myo-Inositol 1,4,5-trisphosphate; Diacylglycerol
- Diacylglycerol -> PRKCA/PRKCB/PRKCG
- D-myo-Inositol 1,4,5-trisphosphate -> ITPR1/ITPR3/109372316 [ITPR2]
- CHRM3 -> GNA11/109385746 [GNAQ]
- CHRM5 -> GNA11/109385746 [GNAQ]
- GNAI3 group -> KCNJ3/KCNJ6/109378121 [KCNJ3]; PIK3CG/PIK3R6/PIK3R5
- GNAI3 group -| ADCY1 group (ADCY1, ADCY2, ADCY3, ADCY4, ADCY5, ADCY6, ADCY7, ADCY8, ADCY9)
- PIK3CG/PIK3R6/PIK3R5 -> HRAS group (HRAS, KRAS, NRAS, 109385150 [HRAS]) (indirect effect)
- HRAS group -> MAP2K1 (indirect effect)
- MAP2K1 -> MAPK3/MAPK1 (phosphorylation)
- MAPK3/MAPK1 -> FOS
- ADCY1 group -> 3',5'-Cyclic AMP
- 3',5'-Cyclic AMP -> PRKACB/PRKACA
- PRKACB/PRKACA -> Sodium cation/Calcium cation
- PRKACB/PRKACA -> ADCY1 group
- PRKACB/PRKACA -> MAPK3/MAPK1 (indirect effect)
- Sodium cation/Calcium cation -> CAMK2G group (CAMK2G, CAMK2B, CAMK2A, CAMK2D, CAMK4); FYN
- FYN -> PIK3CA group (PIK3CA, PIK3CD, PIK3CB, PIK3R3, PIK3R2, PIK3R1)
- PIK3CA group -> AKT2 group (AKT2, AKT1, AKT3, 109385878 [AKT]) (phosphorylation)
- AKT2 group -> BCL2
- CAMK2G group -> MAPK3/MAPK1 (indirect effect)
- MAPK3/MAPK1 -> CREB1 group (CREB1, ATF4, CREB3L4, CREB3L2, CREB3L3, CREB3L1, CREB3, CREB5) (indirect effect)
- CHRNA4 group -> JAK2
- JAK2 -> PIK3CA group

Genes
- CHAT (109389479): choline O-acetyltransferase [K00623; EC 2.3.1.6]
- PIK3CA (109372681): phosphatidylinositol 4,5-bisphosphate 3-kinase catalytic subunit alpha isoform isoform X1 [K00922; EC 2.7.1.153]
- PIK3CD (109381238): phosphatidylinositol 4,5-bisphosphate 3-kinase catalytic subunit delta isoform [K00922; EC 2.7.1.153]
- PIK3CB (109394108): phosphatidylinositol 4,5-bisphosphate 3-kinase catalytic subunit beta isoform [K00922; EC 2.7.1.153]
- ACHE (109374921): acetylcholinesterase isoform X1 [K01049; EC 3.1.1.7]
- BCL2 (109390784): apoptosis regulator Bcl-2 isoform X1 [K02161]
- PIK3R3 (109373811): phosphatidylinositol 3-kinase regulatory subunit gamma isoform X1 [K02649]
- PIK3R2 (109382484): phosphatidylinositol 3-kinase regulatory subunit beta [K02649]
- PIK3R1 (109395865): phosphatidylinositol 3-kinase regulatory subunit alpha isoform X1 [K02649]
- PRKCA (109380289): protein kinase C alpha type isoform X1 [K02677; EC 2.7.11.13]
- HRAS (109375639): GTPase HRas isoform X1 [K02833]
- 109385150: GTPase HRas-like [K02833]
- CHRM1 (109384108): muscarinic acetylcholine receptor M1 [K04129]
- CHRM2 (109388540): muscarinic acetylcholine receptor M2 isoform X1 [K04130]
- CHRM3 (109385340): muscarinic acetylcholine receptor M3 [K04131]
- CHRM4 (109390187): muscarinic acetylcholine receptor M4 [K04132]
- CHRM5 (109373436): muscarinic acetylcholine receptor M5 [K04133]
- CACNA1A (109394251): voltage-dependent P/Q-type calcium channel subunit alpha-1A isoform X1 [K04344]
- PRKACB (109385440): cAMP-dependent protein kinase catalytic subunit beta isoform X1 [K04345; EC 2.7.11.11]
- PRKACA (109394225): cAMP-dependent protein kinase catalytic subunit alpha isoform X1 [K04345; EC 2.7.11.11]
- GNG14 (109394259): uncharacterized LOC105372280 homolog [K04347]
- MAP2K1 (109385252): dual specificity mitogen-activated protein kinase kinase 1 isoform X1 [K04368; EC 2.7.12.2]
- MAPK3 (109385803): mitogen-activated protein kinase 3 isoform X1 [K04371; EC 2.7.11.24]
- MAPK1 (109394900): mitogen-activated protein kinase 1 [K04371; EC 2.7.11.24]
- ATF4 (109392248): cyclic AMP-dependent transcription factor ATF-4 [K04374]
- FOS (109381526): proto-oncogene c-Fos [K04379]
- JAK2 (109384506): tyrosine-protein kinase JAK2 isoform X1 [K04447; EC 2.7.10.2]
- AKT2 (109374859): RAC-beta serine/threonine-protein kinase [K04456; EC 2.7.11.1]
- AKT1 (109381083): RAC-alpha serine/threonine-protein kinase [K04456; EC 2.7.11.1]
- AKT3 (109385353): RAC-gamma serine/threonine-protein kinase isoform X1 [K04456; EC 2.7.11.1]
- 109385878: RAC-beta serine/threonine-protein kinase-like isoform X1 [K04456; EC 2.7.11.1]
- CAMK2G (109372542): calcium/calmodulin-dependent protein kinase type II subunit gamma isoform X1 [K04515; EC 2.7.11.17]
- CAMK2B (109373019): calcium/calmodulin-dependent protein kinase type II subunit beta isoform X1 [K04515; EC 2.7.11.17]
- CAMK2A (109375001): calcium/calmodulin-dependent protein kinase type II subunit alpha isoform X1 [K04515; EC 2.7.11.17]
- CAMK2D (109390284): calcium/calmodulin-dependent protein kinase type II subunit delta isoform X1 [K04515; EC 2.7.11.17]
- GNB1 (109391171): guanine nucleotide-binding protein G(I)/G(S)/G(T) subunit beta-1 [K04536]
- GNB2 (109374903): guanine nucleotide-binding protein G(I)/G(S)/G(T) subunit beta-2 [K04537]
- GNB4 (109372679): guanine nucleotide-binding protein subunit beta-4 [K04538]
- GNB5 (109394673): guanine nucleotide-binding protein subunit beta-5 isoform X1 [K04539]
- GNG3 (109384198): guanine nucleotide-binding protein G(I)/G(S)/G(O) subunit gamma-3 [K04540]
- GNG4 (109387705): guanine nucleotide-binding protein G(I)/G(S)/G(O) subunit gamma-4 [K04541]
- GNG5 (109385438): guanine nucleotide-binding protein G(I)/G(S)/G(O) subunit gamma-5 [K04542]
- GNG7 (109390646): guanine nucleotide-binding protein G(I)/G(S)/G(O) subunit gamma-7 [K04543]
- GNG8 (109372215): guanine nucleotide-binding protein G(I)/G(S)/G(O) subunit gamma-8 [K04544]
- GNG11 (109371938): guanine nucleotide-binding protein G(I)/G(S)/G(O) subunit gamma-11 [K04546]
- GNG13 (109385811): guanine nucleotide-binding protein G(I)/G(S)/G(O) subunit gamma-13 [K04547]
- GNGT1 (109371939): guanine nucleotide-binding protein G(T) subunit gamma-T1 [K04548]
- GNGT2 (109380824): guanine nucleotide-binding protein G(I)/G(S)/G(O) subunit gamma-T2 [K04549]
- GNAI3 (109375288): guanine nucleotide-binding protein G(k) subunit alpha [K04630]
- GNAI2 (109377665): guanine nucleotide-binding protein G(i) subunit alpha-2 [K04630]
- GNAI1 (109392892): guanine nucleotide-binding protein G(i) subunit alpha-1 [K04630]
- 109385746: guanine nucleotide-binding protein G(q) subunit alpha-like [K04634]
- GNA11 (109388624): guanine nucleotide-binding protein subunit alpha-11 [K04635]
- CHRNA3 (109381384): neuronal acetylcholine receptor subunit alpha-3 [K04805]
- CHRNA4 (109380068): neuronal acetylcholine receptor subunit alpha-4 isoform X1 [K04806]
- CHRNA6 (109386255): nicotinic acetylcholine receptor alpha-6 [K04808]
- 109372169: nicotinic acetylcholine receptor alpha-7 [K04809]
- CHRNB2 (109393402): neuronal acetylcholine receptor subunit beta-2 [K04813]
- CHRNB4 (109381468): neuronal acetylcholine receptor subunit beta-4 isoform X1 [K04815]
- CACNA1B (109382541): voltage-dependent N-type calcium channel subunit alpha-1B [K04849]
- CACNA1C (109388950): voltage-dependent L-type calcium channel subunit alpha-1C isoform X1 [K04850]
- CACNA1D (109395944): voltage-dependent L-type calcium channel subunit alpha-1D isoform X1 [K04851]
- CACNA1F (109374806): voltage-dependent L-type calcium channel subunit alpha-1F isoform X1 [K04853]
- CACNA1S (109380439): voltage-dependent L-type calcium channel subunit alpha-1S [K04857]
- KCNQ1 (109395910): potassium voltage-gated channel KQT-like subfamily member 1 [K04926]
- KCNQ2 (109380018): potassium voltage-gated channel KQT-like subfamily member 2 [K04927]
- KCNQ3 (109387420): potassium voltage-gated channel KQT-like subfamily member 3 [K04928]
- KCNQ4 (109383432): potassium voltage-gated channel KQT-like subfamily member 4 [K04929]
- KCNQ5 (109387549): potassium voltage-gated channel KQT-like subfamily member 5 [K04930]
- ITPR1 (109395800): inositol 1,4,5-trisphosphate receptor type 1 [K04958]
- 109372316: inositol 1,4,5-triphosphate receptor type 2 [K04959]
- ITPR3 (109392407): inositol 1,4,5-trisphosphate receptor type 3 [K04960]
- KCNJ2 (109371353): inward rectifier potassium channel 2 [K04996]
- KCNJ3 (109374136): G protein-activated inward rectifier potassium channel 1 [K04997]
- 109378121: G protein-activated inward rectifier potassium channel 1-like [K04997]
- KCNJ4 (109394465): inward rectifier potassium channel 4 [K04998]
- KCNJ6 (109389855): G protein-activated inward rectifier potassium channel 2 isoform X1 [K05000]
- KCNJ12 (109390359): ATP-sensitive inward rectifier potassium channel 12 [K05005]
- KCNJ14 (109391111): ATP-sensitive inward rectifier potassium channel 14 [K05007]
- FYN (109384758): tyrosine-protein kinase Fyn isoform X1 [K05703; EC 2.7.10.2]
- PLCB4 (109378976): 1-phosphatidylinositol 4,5-bisphosphate phosphodiesterase beta-4 [K05858; EC 3.1.4.11]
- PLCB1 (109378977): 1-phosphatidylinositol 4,5-bisphosphate phosphodiesterase beta-1 [K05858; EC 3.1.4.11]
- PLCB2 (109383976): LOW QUALITY PROTEIN: 1-phosphatidylinositol 4,5-bisphosphate phosphodiesterase beta-2 [K05858; EC 3.1.4.11]
- PLCB3 (109384329): 1-phosphatidylinositol 4,5-bisphosphate phosphodiesterase beta-3 isoform X1 [K05858; EC 3.1.4.11]
- CAMK4 (109391534): calcium/calmodulin-dependent protein kinase type IV [K05869; EC 2.7.11.17]
- CREB1 (109388316): cyclic AMP-responsive element-binding protein 1 isoform X1 [K05870]
- GNB3 (109373669): guanine nucleotide-binding protein G(I)/G(S)/G(T) subunit beta-3 [K07825]
- GNG2 (109384336): guanine nucleotide-binding protein G(I)/G(S)/G(O) subunit gamma-2 [K07826]
- KRAS (109389264): GTPase KRas isoform X1 [K07827]
- NRAS (109377015): GTPase NRas [K07828]
- ADCY1 (109373011): adenylate cyclase type 1 [K08041; EC 4.6.1.1]
- ADCY2 (109375976): adenylate cyclase type 2 [K08042; EC 4.6.1.1]
- ADCY3 (109385186): adenylate cyclase type 3 isoform X1 [K08043; EC 4.6.1.1]
- ADCY4 (109393593): adenylate cyclase type 4 [K08044; EC 4.6.1.1]
- ADCY5 (109387200): adenylate cyclase type 5 [K08045; EC 4.6.1.1]
- ADCY6 (109393238): adenylate cyclase type 6 isoform X1 [K08046; EC 4.6.1.1]
- ADCY7 (109383261): adenylate cyclase type 7 isoform X1 [K08047; EC 4.6.1.1]
- ADCY8 (109372359): adenylate cyclase type 8 [K08048; EC 4.6.1.1]
- ADCY9 (109392133): adenylate cyclase type 9 [K08049; EC 4.6.1.1]
- CREB5 (109381368): cyclic AMP-responsive element-binding protein 5 isoform X1 [K09047]
- CREB3L4 (109373471): cyclic AMP-responsive element-binding protein 3-like protein 4 isoform X1 [K09048]
- CREB3L2 (109388532): cyclic AMP-responsive element-binding protein 3-like protein 2 isoform X1 [K09048]
- CREB3L3 (109388636): cyclic AMP-responsive element-binding protein 3-like protein 3 isoform X1 [K09048]
- CREB3L1 (109390233): cyclic AMP-responsive element-binding protein 3-like protein 1 isoform X1 [K09048]
- CREB3 (109393756): cyclic AMP-responsive element-binding protein 3 [K09048]
- SLC5A7 (109373465): high affinity choline transporter 1 isoform X1 [K14387]
- SLC18A3 (109389482): MFS transporter, DHA1 family, solute carrier family 18 (vesicular acetylcholine transporter), member A3 [K14636]
- PRKCB (109386578): protein kinase C beta type isoform X1 [K19662; EC 2.7.11.13]
- PRKCG (109372505): protein kinase C gamma type [K19663; EC 2.7.11.13]
- PIK3CG (109375969): phosphatidylinositol 4,5-bisphosphate 3-kinase catalytic subunit gamma isoform [K21289; EC 2.7.1.153]
- PIK3R6 (109395140): phosphoinositide 3-kinase regulatory subunit 6 isoform X1 [K21290]
- PIK3R5 (109395146): phosphoinositide 3-kinase regulatory subunit 5 isoform X1 [K21290]
